Cytoskeleton organisation > microtubular network > microtubule dynamics > cortical microtubule organisation > regulatory protein *(IPGA)
Solanum tuberosum, MapMan bin assignment (Mercator4 v7, UniTato)

Identifier: 20.1.5.3.2
Parent bin: Cytoskeleton organisation > microtubular network > microtubule dynamics > cortical microtubule organisation

Genes assigned to this bin (1):
- Soltu.DM.02G016360
